Protein homeostasis > ubiquitin-proteasome system > N-degron pathways > Pro/N-degron pathway > GID ubiquitination complex > N-recognin component GID4/GID10
Vanilla planifolia, MapMan bin assignment (PLAZA 5.0)

Identifier: 19.2.1.3.1.4
Parent bin: Protein homeostasis > ubiquitin-proteasome system > N-degron pathways > Pro/N-degron pathway > GID ubiquitination complex

Genes assigned to this bin (3):
- HPP92_000739
- HPP92_000741
- HPP92_026786
